# beta-Alanine metabolism - Cryptococcus deuterogattii
KEGG pathway cdeu00410
Organism: Cryptococcus deuterogattii (Eukaryotes > Fungi > Basidiomycetes > Tremellomycetes)
The steps and any description are KEGG's general ones. This genome's genes are matched to them by orthology.
Class: Metabolism > Metabolism of other amino acids

[Malonate semialdehyde pathway, propanoyl-CoA => acetyl-CoA (module M00013, partly present)]
(1) Propanoyl-CoA <=> Propenoyl-CoA. Propanoyl-CoA + Oxygen <=> Propenoyl-CoA + Hydrogen peroxide (R12356, EC 1.3.3.6). Catalysed by acyl-CoA oxidase: CNBG_2052.
(2) Propenoyl-CoA <=> 3-Hydroxypropionyl-CoA. 3-Hydroxypropionyl-CoA <=> Propenoyl-CoA + H2O (R03045, EC 4.2.1.17, 4.2.1.-). Catalysed by enoyl-CoA hydratase: CNBG_2539; multifunctional beta-oxidation protein: CNBG_1820.
(3) 3-Hydroxypropionyl-CoA <=> 3-Hydroxypropanoate. 3-Hydroxypropanoate + CoA <=> 3-Hydroxypropionyl-CoA + H2O (R03158, EC 3.1.2.4). Catalysed by 3-hydroxyisobutyryl-CoA hydrolase: CNBG_0261.
(4) 3-Hydroxypropanoate <=> 3-Oxopropanoate. Reaction R01608. No gene is listed for this step.
(5) 3-Oxopropanoate => Acetyl-CoA. 3-Oxopropanoate + CoA + NAD+ <=> Acetyl-CoA + CO2 + NADH + H+ (R00705, EC 1.2.1.18, 1.2.1.27). Catalysed by malonate-semialdehyde dehydrogenase (acetylating) / methylmalonate-semialdehyde dehydrogenase: CNBG_0646, CNBG_2699. Alternatively: 3-Oxopropanoate + CoA + NADP+ <=> Acetyl-CoA + CO2 + NADPH + H+ (R00706, EC 1.2.1.18). Catalysed by malonate-semialdehyde dehydrogenase (acetylating) / methylmalonate-semialdehyde dehydrogenase: CNBG_0646, CNBG_2699.

[Further reactions]
* beta-Alanine <=> 3-Oxopropanoate. beta-Alanine + 2-Oxoglutarate <=> 3-Oxopropanoate + L-Glutamate (R00908, EC 2.6.1.19). Catalysed by 4-aminobutyrate aminotransferase: CNBG_9366; 4-aminobutyrate aminotransferase / (S)-3-amino-2-methylpropionate transaminase: CNBG_0647, CNBG_4075.
* beta-Alanine => Pantothenate. ATP + (R)-Pantoate + beta-Alanine <=> AMP + Diphosphate + Pantothenate (R02473, EC 6.3.2.1). Catalysed by pantoate--beta-alanine ligase: CNBG_5855.
* L-Aspartate => beta-Alanine. L-Aspartate <=> beta-Alanine + CO2 (R00489, EC 4.1.1.15). Catalysed by glutamate decarboxylase: CNBG_5789.
* 5,6-Dihydrouracil <=> 3-Ureidopropionate. 5,6-Dihydrouracil + H2O <=> 3-Ureidopropionate (R02269, EC 3.5.2.2). Catalysed by dihydropyrimidinase: CNBG_1706.
* 3-Aminopropanal => beta-Alanine. 3-Aminopropanal + NAD+ + H2O <=> beta-Alanine + NADH + H+ (R00904, EC 1.2.1.3). Catalysed by aldehyde dehydrogenase (NAD+): CNBG_0649, CNBG_1937, CNBG_4577, CNBG_4751; aldehyde dehydrogenase family 7 member A1: CNBG_1196.
* 4-Aminobutyraldehyde => 4-Aminobutanoate. 4-Aminobutyraldehyde + NAD+ + H2O <=> 4-Aminobutanoate + NADH + H+ (R02549, EC 1.2.1.3). Catalysed by aldehyde dehydrogenase (NAD+): CNBG_0649, CNBG_1937, CNBG_4577, CNBG_4751; aldehyde dehydrogenase family 7 member A1: CNBG_1196.
* 1,3-Diaminopropane => 3-Aminopropanal. 1,3-Diaminopropane + Oxygen + H2O <=> 3-Aminopropanal + Ammonia + Hydrogen peroxide (R03139, EC 1.4.3.21). Catalysed by primary-amine oxidase: CNBG_4576.
